One subsystem of AGORA2 Eggerthella lenta CC75D52, a genome-scale metabolic model of Eggerthella lenta CC75D52, version 2.01: 23 reactions and 42 genes.

1. alcohol dehydrogenase (ethanol), EC 1.1.1.1, 1.1.1.71
   Ethanol + NAD+ <=> Acetaldehyde + H+ + NADH  (cytosol)
   Genes: (Eggerthella_lenta_CC75D52.CDS.136_CDS or Eggerthella_lenta_CC75D52.CDS.136) or (Eggerthella_lenta_CC75D52.CDS.136 or Eggerthella_lenta_CC75D52.CDS.136_CDS)

2. Aldehyde Dehydrogenase (Acetaldehyde, NAD), EC 1.2.1.3, 1.2.1.5
   Acetaldehyde + H2O + NAD+ => Acetate + 2 H+ + NADH  (cytosol)
   Genes: Eggerthella_lenta_CC75D52.CDS.135 or Eggerthella_lenta_CC75D52.CDS.135_CDS

3. Acetyl Coenzyme A Synthetase, EC 6.2.1.1
   Acetate + ATP + CoA => Acetyl-CoA + AMP + Diphosphate  (cytosol)
   Genes: Eggerthella_lenta_CC75D52.CDS.1448_CDS or Eggerthella_lenta_CC75D52.CDS.1860_CDS or Eggerthella_lenta_CC75D52.CDS.1448 or Eggerthella_lenta_CC75D52.CDS.1860

4. Enolase, EC 4.2.1.11
   D-Glycerate 2-phosphate <=> H2O + Phosphoenolpyruvate  (cytosol)
   Genes: Eggerthella_lenta_CC75D52.CDS.1250_CDS or Eggerthella_lenta_CC75D52.CDS.1250

5. Pyruvate Kinase, EC 2.7.1.40
   ADP + H+ + Phosphoenolpyruvate => ATP + Pyruvate  (cytosol)
   Genes: Eggerthella_lenta_CC75D52.CDS.2482_CDS or Eggerthella_lenta_CC75D52.CDS.2482

6. L-Lactate Dehydrogenase, EC 1.1.1.27
   L-lactate + NAD+ <=> H+ + NADH + Pyruvate  (cytosol)
   Genes: (Eggerthella_lenta_CC75D52.CDS.346 or Eggerthella_lenta_CC75D52.CDS.346_CDS) or (Eggerthella_lenta_CC75D52.CDS.346_CDS or Eggerthella_lenta_CC75D52.CDS.346)

7. Pyruvate,phosphate dikinase., EC 2.7.9.1
   ATP + phosphate + Pyruvate => AMP + H+ + Phosphoenolpyruvate + Diphosphate  (cytosol)
   Genes: Eggerthella_lenta_CC75D52.CDS.715 or Eggerthella_lenta_CC75D52.CDS.715_CDS

8. fructose-1-phosphate kinase, EC 2.7.1.56
   ATP + D-Fructose 1-phosphate => ADP + D-Fructose 1,6-bisphosphate + H+  (cytosol)
   Genes: Eggerthella_lenta_CC75D52.CDS.2177_CDS or Eggerthella_lenta_CC75D52.CDS.2177

9. Fructose-Bisphosphate Aldolase, EC 4.1.2.13
   D-Fructose 1,6-bisphosphate <=> Dihydroxyacetone phosphate + Glyceraldehyde 3-phosphate  (cytosol)
   Genes: (Eggerthella_lenta_CC75D52.CDS.2139_CDS or Eggerthella_lenta_CC75D52.CDS.2139) or (Eggerthella_lenta_CC75D52.CDS.1296_CDS or Eggerthella_lenta_CC75D52.CDS.1296)

10. Triose-Phosphate Isomerase, EC 5.3.1.1
   Dihydroxyacetone phosphate <=> Glyceraldehyde 3-phosphate  (cytosol)
   Genes: Eggerthella_lenta_CC75D52.CDS.1908 or Eggerthella_lenta_CC75D52.CDS.1908_CDS

11. Glyceraldehyde-3-Phosphate Dehydrogenase, EC 1.2.1.12, 1.2.1.59
   Glyceraldehyde 3-phosphate + NAD+ + phosphate <=> 3-Phospho-D-glyceroyl phosphate + H+ + NADH  (cytosol)
   Genes: Eggerthella_lenta_CC75D52.CDS.1910 or Eggerthella_lenta_CC75D52.CDS.1910_CDS

12. Acylphosphatase, EC 3.6.1.7
   3-Phospho-D-glyceroyl phosphate + H2O => 3-Phospho-D-glycerate + H+ + phosphate  (cytosol)
   Genes: Eggerthella_lenta_CC75D52.CDS.3018_CDS or Eggerthella_lenta_CC75D52.CDS.3018

13. Phosphoglycerate Kinase, EC 2.7.2.3
   3-Phospho-D-glycerate + ATP <=> 3-Phospho-D-glyceroyl phosphate + ADP  (cytosol)
   Genes: Eggerthella_lenta_CC75D52.CDS.1909_CDS or Eggerthella_lenta_CC75D52.CDS.1909

14. Phosphoglycerate Mutase, EC 5.4.2.1, 5.4.2.11, 5.4.2.12
   D-Glycerate 2-phosphate <=> 3-Phospho-D-glycerate  (cytosol)
   Genes: Eggerthella_lenta_CC75D52.CDS.1907 or Eggerthella_lenta_CC75D52.CDS.1907_CDS

15. Fructose-Bisphosphatase, EC 3.1.3.11
   D-Fructose 1,6-bisphosphate + H2O => D-Fructose 6-phosphate + phosphate  (cytosol)
   Genes: (Eggerthella_lenta_CC75D52.CDS.805 or Eggerthella_lenta_CC75D52.CDS.805_CDS) or (Eggerthella_lenta_CC75D52.CDS.657_CDS or Eggerthella_lenta_CC75D52.CDS.657)

16. beta-D-Glucose 6-phosphate ketol-isomerase, EC 5.3.1.9
   beta-D-glucose 6-phosphate <=> D-Fructose 6-phosphate  (cytosol)
   Genes: Eggerthella_lenta_CC75D52.CDS.3017_CDS or Eggerthella_lenta_CC75D52.CDS.3017

17. Glucose-6-Phosphate Isomerase, EC 5.3.1.9
   D-Glucose 6-phosphate <=> D-Fructose 6-phosphate  (cytosol)
   Genes: Eggerthella_lenta_CC75D52.CDS.3017_CDS or Eggerthella_lenta_CC75D52.CDS.3017

18. pyruvate dehydrogenase (dihydrolipoamide dehydrogenase), EC 1.8.1.4
   dihydrolipoamide + NAD+ => H+ + lipoamide + NADH  (cytosol)
   Genes: Eggerthella_lenta_CC75D52.CDS.1969 or Eggerthella_lenta_CC75D52.CDS.1969_CDS

19. Phosphoenolpyruvate Carboxykinase (GTP), EC 4.1.1.32
   GTP + Oxaloacetate => CO2 + GDP + Phosphoenolpyruvate  (cytosol)
   Genes: Eggerthella_lenta_CC75D52.CDS.858_CDS or Eggerthella_lenta_CC75D52.CDS.858

20. Phosphofructokinase, EC 2.7.1.11
   ATP + D-Tagatose 6-phosphate => ADP + H+ + D-Tagatose 1,6-biphosphate  (cytosol)
   Genes: Eggerthella_lenta_CC75D52.CDS.2177 or Eggerthella_lenta_CC75D52.CDS.2177_CDS

21. Phosphoglucomutase, EC 5.4.2.2, 5.4.2.5, 5.4.2.8
   D-Glucose 1-phosphate <=> D-Glucose 6-phosphate  (cytosol)

22. alpha-D-Glucose 6-phosphate ketol-isomerase, EC 5.3.1.9
   D-Glucose 6-phosphate <=> beta-D-glucose 6-phosphate  (cytosol)
   Genes: Eggerthella_lenta_CC75D52.CDS.3017_CDS or Eggerthella_lenta_CC75D52.CDS.3017

23. D-Glyceraldehyde:NAD+ Oxidoreductase Ec:1.2.1.3
   D-Glyceraldehyde + H2O + NAD+ <=> D-glycerate + 2 H+ + NADH  (cytosol)
   Genes: Eggerthella_lenta_CC75D52.CDS.135_CDS or Eggerthella_lenta_CC75D52.CDS.135

Subsystem: Glycolysis/gluconeogenesis